A KEGG organism pathway
Organism: Benincasa hispida (wax gourd) (Eukaryotes > Plants > Eudicots > Cucumber family)
The steps and any description are KEGG's general ones. This genome's genes are matched to them by orthology.

Reaction sequence 1
Step 1: Sulfate <=> Adenylyl sulfate. ATP + Sulfate <=> Diphosphate + Adenylyl sulfate (R00529, EC 2.7.7.4). Catalysed by 3'-phosphoadenosine 5'-phosphosulfate synthase: 120092961, 120083574, APS2 (120087155).
Step 2: Adenylyl sulfate => Sulfite. AMP + Sulfite + Glutathione disulfide <=> Adenylyl sulfate + 2 Glutathione (R05717, EC 1.8.4.9). Catalysed by adenylyl-sulfate reductase (glutathione): 120083844, 120072791.
Step 3: Sulfite <=> Hydrogen sulfide. Hydrogen sulfide + 6 Oxidized ferredoxin + 3 H2O <=> Sulfite + 6 Reduced ferredoxin + 6 H+ (R00859, EC 1.8.7.1). Catalysed by sulfite reductase (ferredoxin): SIR (120071307).

Reaction sequence 2
Step 1: L-Serine => O-Acetyl-L-serine. L-Serine + Acetyl-CoA <=> O-Acetyl-L-serine + CoA (R00586, EC 2.3.1.30). Catalysed by serine O-acetyltransferase: 120072616, 120087251, SERAT1;1 (120088105).
Step 2: O-Acetyl-L-serine + Hydrogen sulfide => L-Cysteine. O-Acetyl-L-serine + Hydrogen sulfide <=> L-Cysteine + Acetate (R00897, EC 2.5.1.47). Catalysed by cysteine synthase: 120080276, 120081312, 120081871, 120070915, 120070916, 120072065, 120085903; L-3-cyanoalanine synthase/ cysteine synthase: CYSC1 (120068144).

Further reactions
Adenylyl sulfate => 3'-Phosphoadenylyl sulfate. ATP + Adenylyl sulfate <=> ADP + 3'-Phosphoadenylyl sulfate (R00509, EC 2.7.1.25). Catalysed by adenylylsulfate kinase: APK4 (120072496), 120089983, APK3 (120090217), 120090218; 3'-phosphoadenosine 5'-phosphosulfate synthase: 120092961, 120083574, APS2.
Sulfate <=> Adenylyl sulfate. ADP + Sulfate <=> Orthophosphate + Adenylyl sulfate (R00530, EC 2.7.7.5). Catalysed by sulfate adenylyltransferase (ADP) / adenylylsulfatase: HINT4 (120068080).
Adenylyl sulfate => Sulfate. Adenylyl sulfate + H2O <=> AMP + Sulfate (R00531, EC 3.6.2.1). Catalysed by sulfate adenylyltransferase (ADP) / adenylylsulfatase: HINT4.
3'-Phosphoadenylyl sulfate => Adenylyl sulfate. 3'-Phosphoadenylyl sulfate + H2O <=> Adenylyl sulfate + Orthophosphate (R00508, EC 3.1.3.7). Catalysed by 3'(2'), 5'-bisphosphate nucleotidase: 120082910, HL (120085272), 120074630; 3'(2'), 5'-bisphosphate nucleotidase / inositol polyphosphate 1-phosphatase: 120072626.
Sulfite => Sulfate. Sulfite + Oxygen + H2O <=> Sulfate + Hydrogen peroxide (R00533, EC 1.8.3.1). Catalysed by sulfite oxidase: 120083774, 120075306.
O-Succinyl-L-homoserine + Hydrogen sulfide => Succinate + L-Homocysteine. O-Succinyl-L-homoserine + Hydrogen sulfide <=> L-Homocysteine + Succinate (R01288, EC 2.5.1.48). Catalysed by cystathionine gamma-synthase: MTO1 (120091054).
S-Sulfanylglutathione => Sulfite. S-Sulfanylglutathione + Oxygen + H2O <=> Glutathione + Sulfite (R08678, EC 1.13.11.18). Catalysed by sulfur dioxygenase: GLY3 (120087298).
Methanethiol => Hydrogen sulfide. Methanethiol + Oxygen + H2O <=> Hydrogen sulfide + Formaldehyde + Hydrogen peroxide (R01851, EC 1.8.3.4). Catalysed by methanethiol oxidase: 120067293.
Thiosulfate => Sulfite. Thiosulfate + Cyanide ion <=> Sulfite + Thiocyanate (R01931, EC 2.8.1.1). Catalysed by thiosulfate/3-mercaptopyruvate sulfurtransferase: 120070161.

The pathway described above: Sulfur metabolism - Benincasa hispida (wax gourd)
KEGG pathway bhj00920
Class: Metabolism > Energy metabolism

Modules complete in this genome
Cysteine biosynthesis, serine => cysteine (M00021)
Assimilatory sulfate reduction, plants, sulfate => H2S (M00987)
